Organism: Solanum lycopersicum
Source: MapMan bin assignment (PLAZA 5.0)

Genes assigned to this bin (1):
- LOC101265082 (cystathionine beta-lyase, chloroplastic)

MapMan bin: Amino acid metabolism > biosynthesis > aspartate family > aspartate-derived amino acids > methionine > transsulfuration pathway > cystathionine beta-lyase
Identifier: 4.1.2.2.6.1.2
Parent bin: Amino acid metabolism > biosynthesis > aspartate family > aspartate-derived amino acids > methionine > transsulfuration pathway
